# primary ciliary dyskinesia 5

Organism: Mus musculus
Source: Rat Genome Database disease ontology annotations
Evidence codes: ISO sequence orthology

A primary ciliary dyskinesia that is characterized by autosomal recessive inheritance with early onset of a progressive decline in lung function and has material basis in homozygous mutation in the HYDIN gene on chromosome 16q22.

Genes annotated directly (1):
- Hydin (HYDIN, axonemal central pair apparatus protein): ISO from CTD; ISO from OMIM; ISO from ClinVar PMID:25741868

Identifier: DOID:0110617
Synonyms: CILD5; HYDIN-RELATED DISORDER; HYDIN-RELATED DISORDERS; primary ciliary dyskinesia 5 without situs inversus
Parent terms: is a primary ciliary dyskinesia
